# Caffeine metabolism - Trachypithecus francoisi (Francois's langur)
KEGG pathway tfn00232
Organism: Trachypithecus francoisi (Francois's langur) (Eukaryotes > Animals > Mammals > Primates)
Projected from a reference pathway through KEGG orthologs, so not all of it need apply to this organism.
Class: Metabolism > Biosynthesis of other secondary metabolites

Reactions
Caffeine => 1,7-Dimethylxanthine. Caffeine + NADPH + Oxygen + H+ <=> 1,7-Dimethylxanthine + NADP+ + Formaldehyde + H2O (R07939, EC 1.14.14.1). Catalysed by cytochrome P450 family 1 subfamily A2: 117071589.
1-Methylxanthine => 1-Methyluric acid. 1-Methylxanthine + H2O + Oxygen <=> 1-Methyluric acid + Hydrogen peroxide (R07942, EC 1.17.3.2). Catalysed by xanthine dehydrogenase/oxidase: XDH (117062505).
1,3,7-Trimethyluric acid => 3,6,8-Trimethylallantoin. 1,3,7-Trimethyluric acid + Oxygen + 2 H2O <=> 3,6,8-Trimethylallantoin + CO2 + Hydrogen peroxide (R07981, EC 1.7.3.3). Catalysed by urate oxidase: 117092165.
1,7-Dimethylxanthine <=> 5-Acetylamino-6-formylamino-3-methyluracil (R07940, EC 2.3.1.5). Catalysed by arylamine N-acetyltransferase: NAT1 (117092730), 117092749.
1,7-Dimethylxanthine <=> 1-Methylxanthine (R07943, EC 1.14.14.1). Catalysed by cytochrome P450 family 1 subfamily A2: 117071589.
1,7-Dimethylxanthine <=> 1,7-Dimethyluric acid (R07945, EC 1.14.14.1). Catalysed by cytochrome P450 family 1 subfamily A2: 117071589.
1,7-Dimethylxanthine => 1,7-Dimethyluric acid. 1,7-Dimethylxanthine + Oxygen + H2O <=> 1,7-Dimethyluric acid + Hydrogen peroxide (R07977, EC 1.17.3.2). Catalysed by xanthine dehydrogenase/oxidase: XDH.
Theobromine => 3,7-Dimethyluric acid. Theobromine + H2O + Oxygen <=> 3,7-Dimethyluric acid + Hydrogen peroxide (R07978, EC 1.17.3.2). Catalysed by xanthine dehydrogenase/oxidase: XDH.
7-Methylxanthine => 7-Methyluric acid. 7-Methylxanthine + Oxygen + H2O <=> 7-Methyluric acid + Hydrogen peroxide (R07979, EC 1.17.3.2). Catalysed by xanthine dehydrogenase/oxidase: XDH.
